Clusters of the STRING functional association network
Organism: Amedibacillus dolichus DSM 3991

Mixed, incl. Heavy metal-associated domain, HMA, and HTH ArsR-type DNA-binding domain: EDP12314.1, EDP12294.1, EDP12295.1, EDP12103.1, EDP11807.1, EDP11808.1, EDP11809.1, cadA, EDP11811.1, EDP11024.1, feoB, EDP11026.1, EDP11054.1, cadA-2, EDP10870.1, EDP10740.1, EDP10742.1, feoB-4
Heavy metal-associated domain, HMA, and HTH ArsR-type DNA-binding domain: EDP12314.1, EDP12295.1, EDP11807.1, EDP11808.1, EDP11809.1, cadA, EDP11811.1, EDP11054.1, cadA-2, EDP10870.1
P-type ATPase, subfamily IB, and Heavy-metal-associated domain: EDP12314.1, EDP12295.1, cadA, cadA-2, EDP10870.1
Iron transport, and Ferrous iron transporter FeoA domain: EDP11024.1, feoB, EDP11026.1, EDP10740.1, EDP10742.1, feoB-4
Mixed, incl. DJ-1/PfpI, and Rubrerythrin: bdhA, EDP11784.1, EDP11785.1, EDP11787.1, EDP11788.1
Mixed, incl. Cellular nitrogen compound catabolic process, and Cation/H+ exchanger: EDP12087.1, EDP12088.1, EDP12089.1, EDP12090.1, EDP12091.1, EDP12092.1, EDP12093.1, EDP12094.1, EDP12095.1, EDP12096.1
Mixed, incl. FAD binding, and Xanthine/uracil permease: EDP12088.1, EDP12093.1, EDP12094.1, EDP12095.1, EDP12096.1
Mixed, incl. Ribosomal protein S5 domain 2-type fold, and Metal ion transmembrane transporter activity: EDP11049.1, EDP11050.1, EDP10137.1, EDP10138.1, EDP10142.1
Mixed, incl. beta-Lactam resistance, and Transcriptional regulatory protein LytR-like: EDP10829.1, EDP10830.1, EDP10831.1, EDP10832.1, EDP10833.1, EDP10834.1, EDP10835.1, EDP10836.1, EDP10837.1, EDP10838.1
Mixed, incl. Transcriptional regulatory protein LytR-like, and ABC transporter-like, conserved site: EDP10829.1, EDP10830.1, EDP10831.1, EDP10832.1, EDP10833.1
Mixed, incl. Protein of unknown function DUF6442, and Ribonuclease III family: EDP10270.1, EDP10271.1, EDP10272.1, EDP10274.1, EDP10276.1, mrnC, EDP10279.1, EDP10280.1, EDP10281.1, EDP10285.1, EDP10286.1
Mixed, incl. Ribonuclease III family, and RNA methyltransferase TrmH family: EDP10276.1, mrnC, EDP10279.1, EDP10280.1, EDP10281.1
Glycerol metabolic process, and Coenzyme A metabolic process: EDP12392.1, EDP12393.1, coaD, EDP12395.1, EDP12129.1, EDP11658.1, EDP11702.1, coaX, coaBC, EDP10503.1, EDP10505.1, EDP10506.1, EDP10564.1, EDP10565.1, EDP10242.1
DegV, and Fatty acid kinase subunit A-like, C-terminal: EDP12392.1, EDP11658.1, EDP10506.1, EDP10564.1, EDP10565.1, EDP10242.1
Coenzyme A metabolic process, and DNA methylase, N-6 adenine-specific, conserved site: EDP12393.1, coaD, EDP12395.1, EDP11702.1, coaX, coaBC
Mixed, incl. Iron-sulfur cluster assembly, and PPIC-type PPIASE domain: EDP12382.1, EDP12383.1, sufB, EDP12385.1, sufS, EDP12387.1, sufC, EDP12389.1, EDP12390.1, EDP12344.1, EDP12345.1, EDP12346.1, EDP12347.1, EDP12348.1, EDP12349.1, EDP11932.1, EDP11933.1, EDP11934.1, EDP11938.1, EDP11939.1, EDP11940.1, EDP11941.1, EDP11942.1, EDP11943.1, EDP11944.1, EDP11806.1, EDP11812.1, EDP11813.1, EDP11814.1, EDP11815.1, EDP11816.1, EDP11817.1, EDP11818.1, EDP10988.1, EDP10989.1, EDP10990.1
Mixed, incl. Iron-sulfur cluster assembly, and PPIC-type PPIASE domain: EDP12382.1, EDP12383.1, sufB, EDP12385.1, sufS, EDP12387.1, sufC, EDP12389.1, EDP12390.1, EDP12344.1, EDP12345.1, EDP12346.1, EDP12347.1, EDP12348.1, EDP12349.1, EDP11932.1, EDP11933.1, EDP11934.1, EDP11938.1, EDP11939.1, EDP11940.1, EDP11941.1, EDP11942.1, EDP11943.1, EDP10988.1, EDP10989.1, EDP10990.1
Mixed, incl. Iron-sulfur cluster assembly, and PPIC-type PPIASE domain: EDP12382.1, EDP12383.1, sufB, EDP12385.1, sufS, EDP12387.1, sufC, EDP12389.1, EDP12390.1, EDP12344.1, EDP12345.1, EDP12346.1, EDP12347.1, EDP12348.1, EDP12349.1
Mixed, incl. SUF system FeS cluster assembly, SufBD, and PPIC-type PPIASE domain: EDP12383.1, sufB, EDP12385.1, sufS, EDP12387.1, sufC, EDP12389.1, EDP12390.1, EDP12348.1, EDP12349.1
SUF system FeS cluster assembly, SufBD, and Cysteine desulfurase: sufB, EDP12385.1, sufS, EDP12387.1, sufC
Mixed, incl. Dihydrofolate reductase activity, and Response to pH: EDP11938.1, EDP11939.1, EDP11940.1, EDP11941.1, EDP11942.1, EDP11943.1
Mixed, incl. Transposase IS3/IS911family, and DNA replication initiation: EDP11812.1, EDP11813.1, EDP11814.1, EDP11815.1, EDP11817.1, EDP11818.1
Mixed, incl. DNA integration, and Transposase: EDP12098.1, EDP12099.1, EDP12100.1, EDP12101.1, EDP12102.1, EDP12034.1, EDP11436.1, EDP11438.1, pta, EDP10392.1, EDP10393.1, EDP10394.1, EDP10616.1, EDP10617.1, EDP10156.1, EDP10157.1, EDP10158.1, EDP10159.1, EDP10160.1, EDP10161.1, EDP10162.1
Mixed, incl. DNA integration, and Transposase: EDP12098.1, EDP12099.1, EDP12100.1, EDP12101.1, EDP12102.1, EDP12034.1, EDP10616.1, EDP10617.1, EDP10156.1, EDP10157.1, EDP10158.1, EDP10159.1, EDP10160.1, EDP10161.1, EDP10162.1
Mixed, incl. AP2-like integrase, N-terminal domain, and Pfam phage integrase family: EDP12098.1, EDP12099.1, EDP12100.1, EDP12101.1, EDP12102.1
Mixed, incl. Ig-like domain, bacterial type, and O-Antigen ligase: EDP10158.1, EDP10159.1, EDP10160.1, EDP10161.1, EDP10162.1
Mixed, incl. Adaptive Immune System, and Ankyrin repeats: EDP11892.1, alaS, EDP10813.1, EDP10472.1, glpK, EDP10106.1
Mixed, incl. Phosphate acetyltransferase, and DDE transposase retroviral integrase sub-family: EDP11436.1, EDP11438.1, pta, EDP10392.1, EDP10393.1, EDP10394.1
Mixed, incl. Xenobiotic transport, and Metallopeptidase activity: EDP12228.1, EDP12235.1, EDP12239.1, EDP12241.1, EDP12243.1, EDP12244.1, EDP12245.1, EDP12246.1, EDP12247.1, EDP11688.1, EDP11689.1, EDP11237.1, EDP11238.1, EDP11239.1, EDP11240.1, EDP10440.1, EDP10441.1, EDP10442.1, EDP10443.1, EDP10444.1, murI, EDP10446.1, EDP10551.1, EDP10552.1, EDP10553.1, EDP10554.1, EDP10555.1, EDP10557.1, EDP10558.1, srtB, EDP10670.1, EDP10671.1, EDP10672.1, EDP10674.1, EDP10675.1, EDP10710.1, EDP10065.1, EDP10296.1, EDP10297.1, EDP10298.1, EDP10300.1, EDP10301.1, EDP10302.1, EDP10303.1, EDP10317.1, cutC, EDP10320.1, EDP10323.1, EDP10324.1, EDP10325.1
Mixed, incl. Xenobiotic transport, and Peptidase U32: EDP12228.1, EDP12235.1, EDP12239.1, EDP12241.1, EDP12243.1, EDP12244.1, EDP12245.1, EDP12246.1, EDP12247.1, EDP11688.1, EDP11689.1, EDP10440.1, EDP10441.1, EDP10442.1, EDP10443.1, EDP10444.1, murI, EDP10446.1, EDP10551.1, EDP10552.1, EDP10553.1, EDP10554.1, EDP10555.1, EDP10557.1, EDP10558.1, srtB, EDP10670.1, EDP10671.1, EDP10672.1, EDP10674.1, EDP10675.1, EDP10065.1, EDP10296.1, EDP10297.1, EDP10298.1, EDP10300.1, EDP10301.1, EDP10302.1, EDP10303.1
Mixed, incl. Xenobiotic transport, and EamA domain: EDP12228.1, EDP11688.1, EDP11689.1, EDP10440.1, EDP10441.1, EDP10442.1, EDP10443.1, EDP10444.1, murI, EDP10446.1, EDP10670.1, EDP10671.1, EDP10672.1, EDP10674.1, EDP10675.1, EDP10065.1, EDP10296.1, EDP10297.1, EDP10298.1, EDP10300.1, EDP10301.1, EDP10302.1, EDP10303.1
Mixed, incl. Polysaccharide biosynthesis C-terminal domain, and Peptidase M18: EDP10440.1, EDP10441.1, EDP10442.1, EDP10443.1, EDP10444.1, murI, EDP10446.1, EDP10670.1, EDP10671.1, EDP10672.1, EDP10674.1, EDP10675.1, EDP10065.1
Mixed, incl. Peptidase M18, and Amino-acid racemase activity: EDP10440.1, EDP10441.1, EDP10442.1, EDP10443.1, EDP10444.1, murI, EDP10446.1
Mixed, incl. CMP kinase activity, and ECF-type riboflavin transporter, S component: EDP10670.1, EDP10671.1, EDP10672.1, EDP10674.1, EDP10675.1, EDP10065.1
Mixed, incl. Xenobiotic transport, and Signal: EDP10296.1, EDP10297.1, EDP10298.1, EDP10300.1, EDP10301.1, EDP10302.1, EDP10303.1
Mixed, incl. Peptidase U32, and Threonine/Serine exporter, ThrE: EDP12235.1, EDP12239.1, EDP12241.1, EDP12243.1, EDP12244.1, EDP12245.1, EDP12246.1, EDP12247.1, EDP10551.1, EDP10552.1, EDP10553.1, EDP10554.1, EDP10555.1, EDP10557.1, EDP10558.1, srtB
Threonine/Serine exporter, ThrE, and HDIG domain: EDP12243.1, EDP12244.1, EDP12245.1, EDP12246.1, EDP12247.1
Peptidase U32, and Fusaric acid resistance protein-like: EDP10554.1, EDP10555.1, EDP10557.1, EDP10558.1, srtB
Mixed, incl. Peptidase M19, and Asparaginase activity: EDP11237.1, EDP11238.1, EDP11239.1, EDP11240.1, EDP10710.1, EDP10317.1, cutC, EDP10320.1, EDP10323.1, EDP10324.1, EDP10325.1
Mixed, incl. Peptidase M19, and Asparaginase activity: EDP10317.1, cutC, EDP10320.1, EDP10323.1, EDP10324.1, EDP10325.1
